# Ascorbate and aldarate metabolism - Arcobacter acticola
KEGG pathway paco00053
Organism: Arcobacter acticola (Prokaryotes > Bacteria > Campylobacterota > Arcobacter)
Derived from the reference map by orthology, which does not show that the pathway is active here.
Class: Metabolism > Carbohydrate metabolism

UDP-GlcA/GalA biosynthesis, UDP-Glc => UDP-GlcA => UDP-GalA (module M00999, complete in this genome):
(1) UDP-glucose => UDP-glucuronate. UDP-glucose + H2O + 2 NAD+ <=> UDP-glucuronate + 2 NADH + 2 H+ (R00286, EC 1.1.1.22). Catalysed by UDPglucose 6-dehydrogenase: AACT_2567.
(2) UDP-glucuronate <=> UDP-D-galacturonate (R01385, EC 5.1.3.6). Catalysed by UDP-glucuronate 4-epimerase: AACT_2568.

Modules complete in this genome:
- UDP-GlcA/GalA biosynthesis, UDP-Glc => UDP-GlcA => UDP-GalA (M00999)
